Glycerol degradation via glycerol kinase pathway in Actinacidiphila yanglinensis

Class: Polyol metabolism. Proteins placed by automatic annotation (unreviewed entries).

Sub-pathway: sn-glycerol 3-phosphate from glycerol
Step 1 of 1: glycerol kinase (EC 2.7.1.30). Genes: glpK (SAMN05216223_10532, A0A1H5ZZ27), glpK (SAMN05216223_106158, A0A1H6B2V5)
  glycerol + ATP = sn-glycerol 3-phosphate + ADP + H(+) [RHEA:21644]
